Organism: Oryza meyeriana var. granulata

Inferred computationally, by protein orthology, from the curated rice pathway; names of forms and residue numbers follow that pathway's proteins.

Steps:

Step 1. Glucokinase
beta-D-glucose + ATP → beta-D-glucose-6-phosphate + ADP + H+
Compartment: cytosol
Catalyst: glucokinase, glucokinase activity (EC 2.7.1.2)
Where:
  beta-D-glucose = D-glucopyranose
  glucokinase = any of Homologues of hexokinase 3 (LOC_OS01G71320), Homologues of LOC_Os07g09890
  Homologues of hexokinase 3 (LOC_OS01G71320) = any of GrLcomp104274_c0_seq1, GrLcomp105297_c0_seq1
  Homologues of LOC_Os07g09890 = any of GrLcomp3063657_c0_seq1, GrLcomp26714_c0_seq1, GrLcomp64541_c0_seq1

Genes (5): GrLcomp104274_c0_seq1, GrLcomp105297_c0_seq1, GrLcomp26714_c0_seq1, GrLcomp3063657_c0_seq1, GrLcomp64541_c0_seq1

These steps make up the pathway: Trehalose degradation II
Plant Reactome R-OGR-1119601; GO: trehalose catabolic process (GO:0005993)

Parent pathway: Carbohydrate metabolism